Organism: Pisum sativum

Inferred computationally, by protein orthology, from the curated rice pathway; names of forms and residue numbers follow that pathway's proteins.

Steps, following the curated links (steps without a link are placed after those that make their inputs):

1. NADPH + L-Lys + alpha-ketoglutarate-----> SACN + H2O + NADP+
Inputs: 2OG [mitochondrial matrix] + L-Lys [mitochondrial matrix] + NADPH [mitochondrial matrix]
Outputs: H2O + NADP+ [mitochondrial matrix] + SACN [mitochondrial matrix]
Catalysed by: Psat4g019880 [mitochondrion], saccharopine dehydrogenase (NADP+, L-lysine-forming) activity (EC 1.5.1.8)
Where:
  2OG = 2-oxoglutarate(2-)
  L-Lys = L-lysinium(1+)
  SACN = L-saccharopinate(1-)

2. Saccharopine ---> 2-aminoadipate-6-semialdehyde
Inputs: H2O + SACN [plastid] + NAD+ [plastid stroma]
Outputs: 2-aminoadipate-6-semialdehyde [plastid] + L-Glu [plastid stroma] + NADH [plastid stroma]
Catalysed by: Psat7g179480 [plastid], saccharopine dehydrogenase (NAD+, L-glutamate-forming) activity (EC 1.5.1.9)
Where:
  2-aminoadipate-6-semialdehyde = allysine
  L-Glu = L-glutamate(1-)

3. 2-aminoadipate-6-semialdehyde + NAD + H2O ---> alpha-aminoadipate + NADH
Inputs: H2O + 2-aminoadipate-6-semialdehyde [mitochondrial matrix] + NAD+ [mitochondrial matrix]
Outputs: alpha-aminoadipate [mitochondrial matrix] + NADH [mitochondrial matrix]
Catalysed by: Psat1g134760 [mitochondrial matrix], L-aminoadipate-semialdehyde dehydrogenase [NAD(P)+] activity (EC 1.2.1.31)
Where:
  alpha-aminoadipate = 2-aminoadipic acid

4. 2-ketoadipate + lipoamide ---> S-glutaryldihydroliopamide + CO2
Inputs: 2-OA + LIPAM
Outputs: S-glutaryldihydrolipoamide + CO2
Location: mitochondrial matrix
Catalysed by: Homologues of 2-oxoglutarate dehydrogenase E1 component, oxoglutarate dehydrogenase (succinyl-transferring) activity (EC 1.2.4.2)
Where:
  2-OA = 2-oxoadipate(2-)
  LIPAM = lipoamide
  S-glutaryldihydrolipoamide = S(8)-glutaryldihydrolipoamide
  Homologues of 2-oxoglutarate dehydrogenase E1 component = any of Psat6g236280, Psat3g184040
Followed by: step 5

5. S-glutaryldihydrolipoamide + succinyl-CoA ----> Glutaryl-CoA + S-succinyldihydrolipoamide
Inputs: S-glutaryldihydrolipoamide + SUCC-CoA
Outputs: S-succinyldihydrolipoamide + GL-CoA
Location: mitochondrial matrix
Catalysed by: Psat2g014160, dihydrolipoyllysine-residue succinyltransferase activity (EC 2.3.1.61)
Where:
  SUCC-CoA = succinyl-CoA(5-)
  S-succinyldihydrolipoamide = S(8)-succinyldihydrolipoamide
  GL-CoA = glutaryl-CoA(5-)

Genes (6): Psat1g134760, Psat2g014160, Psat3g184040, Psat4g019880, Psat6g236280, Psat7g179480

These steps make up the pathway: Lysine degradation II
Plant Reactome R-PSA-1119365

Parent pathway: Amino acid catabolism